Vitamin B6 metabolism - Corynebacterium hansenii
KEGG pathway chan00750
Organism: Corynebacterium hansenii (Prokaryotes > Bacteria > Actinomycetota > Corynebacterium)
Derived from the reference map by orthology, which does not show that the pathway is active here.
Class: Metabolism > Metabolism of cofactors and vitamins

## Reactions
  2-Oxo-3-hydroxy-4-phosphobutanoate <=> O-Phospho-4-hydroxy-L-threonine. O-Phospho-4-hydroxy-L-threonine + 2-Oxoglutarate <=> 2-Oxo-3-hydroxy-4-phosphobutanoate + L-Glutamate (R05085, EC 2.6.1.52). Catalysed by phosphoserine aminotransferase: serC (CHAN_11400).
  D-Ribose 5-phosphate + D-Glyceraldehyde 3-phosphate + L-Glutamine => Pyridoxal phosphate. D-Ribose 5-phosphate + D-Glyceraldehyde 3-phosphate + L-Glutamine <=> Pyridoxal phosphate + L-Glutamate + 3 H2O + Orthophosphate (R10089, EC 4.3.3.6). Catalysed by pyridoxal 5'-phosphate synthase pdxS subunit: pdxS (CHAN_06385); pyridoxal 5'-phosphate synthase pdxT subunit: pdxT (CHAN_06395).
  O-Phospho-4-hydroxy-L-threonine => 4-Hydroxy-L-threonine. O-Phospho-4-hydroxy-L-threonine + H2O <=> 4-Hydroxy-L-threonine + Orthophosphate (R05086, EC 4.2.3.1). Catalysed by threonine synthase: thrC (CHAN_09025).

## Modules complete in this genome
  Pyridoxal phosphate biosynthesis, R5P + glyceraldehyde-3P + glutamine => pyridoxal-P (M00916)
